Adenosylcobalamin biosynthesis in Sneathiella litorea

Class: Cofactor biosynthesis. Proteins placed by automatic annotation (unreviewed entries).

Sub-pathway: cob(II)yrinate a,c-diamide from sirohydrochlorin (anaerobic route)
Step 6 of 10: cobalt-precorrin-5B (C(1))-methyltransferase (EC 2.1.1.195). Genes: cbiD (GQE98_11795, A0A6L8W8A0)
  Co-precorrin-5B + S-adenosyl-L-methionine = Co-precorrin-6A + S-adenosyl-L-homocysteine [RHEA:26285]
Step 10 of 10: cobyrinate a,c-diamide synthase (glutamine-hydrolyzing) (EC 6.3.5.11). Genes: cbiA (GQE98_11805, A0A6L8WAZ0)
  cob(II)yrinate + 2 L-glutamine + 2 ATP + 2 H2O = cob(II)yrinate a,c diamide + 2 L-glutamate + 2 ADP + 2 phosphate + 2 H(+) [RHEA:26289]

Sub-pathway: adenosylcobalamin from cob(II)yrinate a,c-diamide
Step 2 of 7: corrinoid adenosyltransferase (EC 2.5.1.17). Genes: GQE98_04955 (A0A6L8W678)
  2 cob(II)yrinate a,c diamide + reduced [electron-transfer flavoprotein] + 2 ATP = 2 adenosylcob(III)yrinate a,c-diamide + 2 triphosphate + oxidized [electron-transfer flavoprotein] + 3 H(+) [RHEA:11528]
  2 cob(II)alamin + reduced [electron-transfer flavoprotein] + 2 ATP = 2 adenosylcob(III)alamin + 2 triphosphate + oxidized [electron-transfer flavoprotein] + 3 H(+) [RHEA:28671]
Step 2 of 7: corrinoid adenosyltransferase (EC 2.5.1.17). Genes: cobO (GQE98_11745, A0A6L8W895)
  2 cob(II)alamin + reduced [electron-transfer flavoprotein] + 2 ATP = 2 adenosylcob(III)alamin + 2 triphosphate + oxidized [electron-transfer flavoprotein] + 3 H(+) [RHEA:28671]
  2 cob(II)yrinate a,c diamide + reduced [electron-transfer flavoprotein] + 2 ATP = 2 adenosylcob(III)yrinate a,c-diamide + 2 triphosphate + oxidized [electron-transfer flavoprotein] + 3 H(+) [RHEA:11528]
Step 5 of 7: adenosylcobinamide-phosphate guanylyltransferase (EC 2.7.7.62); adenosylcobinamide kinase (EC 2.7.1.156). Genes: cobU (GQE98_11810, A0A6L8W886)
  adenosylcob(III)inamide phosphate + GTP + H(+) = adenosylcob(III)inamide-GDP + diphosphate [RHEA:22712]
  adenosylcob(III)inamide + ATP = adenosylcob(III)inamide phosphate + ADP + H(+) [RHEA:15769]
  adenosylcob(III)inamide + GTP = adenosylcob(III)inamide phosphate + GDP + H(+) [RHEA:15765]
Step 7 of 7: adenosylcobinamide-GDP ribazoletransferase (EC 2.7.8.26). Genes: cobS (GQE98_11815, A0A6L8W9D4)
  alpha-ribazole + adenosylcob(III)inamide-GDP = adenosylcob(III)alamin + GMP + H(+) [RHEA:16049]
  alpha-ribazole 5'-phosphate + adenosylcob(III)inamide-GDP = adenosylcob(III)alamin 5'-phosphate + GMP + H(+) [RHEA:23560]

Not placed at a step:
Member: threonine-phosphate decarboxylase (EC 4.1.1.81). Genes: GQE98_11730 (A0A6L8WA08)
  O-phospho-L-threonine + H(+) = (R)-1-aminopropan-2-yl phosphate + CO2 [RHEA:11492]
Other members. Genes: cobQ (GQE98_11750, A0A6L8W860), cobI (GQE98_11775, A0A6L8W864), GQE98_11765 (A0A6L8W9C5), GQE98_11790 (A0A6L8W9T9), cobM (GQE98_11785, A0A6L8W9W6), cobJ (GQE98_11780, A0A6L8WA16), cbiE (GQE98_11770, A0A6L8WA60), cobD (GQE98_11755, A0A6L8WAX7)
